A KEGG organism pathway
Organism: Rasiella rasia (Prokaryotes > Bacteria > Bacteroidota > Rasiella)
Genes are placed on KEGG's reference pathway by orthology. The organism may not use every step.
Only part of this genome's gene assignments is listed here.

[Reaction sequence 1 (genes listed for only part of it)]
1) 5-Phospho-alpha-D-ribose 1-diphosphate <=> 1-(5-Phospho-D-ribosyl)-ATP. Reaction R01071.
2) 1-(5-Phospho-D-ribosyl)-ATP => Phosphoribosyl-AMP. 1-(5-Phospho-D-ribosyl)-ATP + H2O <=> Phosphoribosyl-AMP + Diphosphate (R04035, EC 3.6.1.31). Catalysed by phosphoribosyl-AMP cyclohydrolase / phosphoribosyl-ATP pyrophosphohydrolase: G5B37_02440.
3) Phosphoribosyl-AMP => 5-(5-Phospho-D-ribosylaminoformimino)-1-(5-phosphoribosyl)-imidazole-4-carboxamide. Phosphoribosyl-AMP + H2O <=> 5-(5-Phospho-D-ribosylaminoformimino)-1-(5-phosphoribosyl)-imidazole-4-carboxamide (R04037, EC 3.5.4.19). Catalysed by phosphoribosyl-AMP cyclohydrolase / phosphoribosyl-ATP pyrophosphohydrolase: G5B37_02440.
4) 5-(5-Phospho-D-ribosylaminoformimino)-1-(5-phosphoribosyl)-imidazole-4-carboxamide <=> N-(5'-Phospho-D-1'-ribulosylformimino)-5-amino-1-(5''-phospho-D-ribosyl)-4-imidazolecarboxamide (R04640, EC 5.3.1.16). Catalysed by phosphoribosylformimino-5-aminoimidazole carboxamide ribotide isomerase: hisA (G5B37_02450).
5) N-(5'-Phospho-D-1'-ribulosylformimino)-5-amino-1-(5''-phospho-D-ribosyl)-4-imidazolecarboxamide => D-erythro-1-(Imidazol-4-yl)glycerol 3-phosphate. N-(5'-Phospho-D-1'-ribulosylformimino)-5-amino-1-(5''-phospho-D-ribosyl)-4-imidazolecarboxamide + L-Glutamine <=> D-erythro-1-(Imidazol-4-yl)glycerol 3-phosphate + 1-(5'-Phosphoribosyl)-5-amino-4-imidazolecarboxamide + L-Glutamate (R04558, EC 4.3.2.10). Catalysed by imidazole glycerol-phosphate synthase subunit HisF: hisF (G5B37_02445); imidazole glycerol-phosphate synthase subunit HisH: hisH (G5B37_02455).
6) D-erythro-1-(Imidazol-4-yl)glycerol 3-phosphate => 3-(Imidazol-4-yl)-2-oxopropyl phosphate. D-erythro-1-(Imidazol-4-yl)glycerol 3-phosphate <=> 3-(Imidazol-4-yl)-2-oxopropyl phosphate + H2O (R03457, EC 4.2.1.19). Catalysed by imidazoleglycerol-phosphate dehydratase / histidinol-phosphatase: hisB (G5B37_02460).
7) 3-(Imidazol-4-yl)-2-oxopropyl phosphate <=> L-Histidinol phosphate. L-Histidinol phosphate + 2-Oxoglutarate <=> 3-(Imidazol-4-yl)-2-oxopropyl phosphate + L-Glutamate (R03243, EC 2.6.1.9). Catalysed by histidinol-phosphate aminotransferase: hisC (G5B37_02465).
8) L-Histidinol phosphate => L-Histidinol. L-Histidinol phosphate + H2O <=> L-Histidinol + Orthophosphate (R03013, EC 3.1.3.15). Catalysed by imidazoleglycerol-phosphate dehydratase / histidinol-phosphatase: hisB.
9) L-Histidinol => L-Histidinal. L-Histidinol + NAD+ <=> L-Histidinal + NADH + H+ (R03012, EC 1.1.1.23). Catalysed by histidinol dehydrogenase: hisD (G5B37_02470).
10) L-Histidinal => L-Histidine. L-Histidinal + H2O + NAD+ <=> L-Histidine + NADH + H+ (R01163, EC 1.1.1.23). Catalysed by histidinol dehydrogenase: hisD.

[Further reactions]
* L-Histidine => Urocanate. L-Histidine <=> Urocanate + Ammonia (R01168, EC 4.3.1.3). Catalysed by histidine ammonia-lyase: G5B37_11200.
* 4-Imidazolone-5-propanoate => N-Formimino-L-glutamate. 4-Imidazolone-5-propanoate + H2O <=> N-Formimino-L-glutamate (R02288, EC 3.5.2.7). Catalysed by imidazolonepropionase: G5B37_04370.
* Imidazole-4-acetaldehyde => Imidazole-4-acetate. Imidazole-4-acetaldehyde + NAD+ + H2O <=> Imidazole-4-acetate + NADH + H+ (R04065, EC 1.2.1.3). Catalysed by aldehyde dehydrogenase (NAD+): G5B37_14860.

This pathway is Histidine metabolism - Rasiella rasia.
KEGG pathway mgel00340
Class: Metabolism > Amino acid metabolism

[Modules complete in this genome]
* Histidine biosynthesis, PRPP => histidine (M00026)
* Histidine degradation, histidine => N-formiminoglutamate => glutamate (M00045)
